MapMan bin: Cell division > cell cycle organisation > cell cycle control > CYCLIN regulatory protein activities > regulatory protein (CYCB)
Species: Glycine max
Database: MapMan bin assignment (MapMan store resource 533)
Identifier: 13.2.1.1.2
Parent bin: Cell division > cell cycle organisation > cell cycle control > CYCLIN regulatory protein activities

Genes assigned to this bin (11):
CYCB1;2 CYCB1;3 glyma.03g123600 glyma.03g124000 LOC100779889 LOC100789141 LOC100798068 LOC100801274 LOC100808850 LOC100812029 LOC100819848
